Pathway: Pertussis - Undibacterium sp. KW1
KEGG pathway und05133
Organism: Undibacterium sp. KW1 (Prokaryotes > Bacteria > Betaproteobacteria > Undibacterium)
Derived from the reference map by orthology, which does not show that the pathway is active here.
Only part of this genome's gene assignments is listed here.
Class: Human Diseases > Infectious disease: bacterial

[Genes]
  UNDKW_3274: transporter [K12340]
